phaeogem Halopteris paniculata: formate assimilation into 5,10-methylenetetrahydrofolate
Organism: Halopteris paniculata
3 reactions and 5 genes.

1. Formate:tetrahydrofolate ligase (ADP-forming) (FORMATETHFLIG-RXN)
   a tetrahydrofolate + ATP + formate -> an N10-formyltetrahydrofolate + ADP + phosphate  (cytosol)
   Genes: (H_paniculata_contig702_14970_1) or (H_paniculata_contig348_9280_1) or (H_paniculata_contig82045_16232_1 and H_paniculata_contig135_2170_1) or (H_paniculata_contig82045_16232_1) or (H_paniculata_contig135_2170_1) or (H_paniculata_contig82045_16232_1 and H_paniculata_contig135_2170_1 and H_paniculata_contig348_9280_1)

2. 5,10-Methenyltetrahydrofolate 5-hydrolase(decyclizing) (METHENYLTHFCYCLOHYDRO-RXN)
   a 5,10-methenyltetrahydrofolate + H2O <-> an N10-formyltetrahydrofolate + H+  (cytosol)
   Genes: (H_paniculata_contig348_9280_1) or (H_paniculata_contig702_14970_1) or (H_paniculata_contig135_2170_1) or (H_paniculata_contig82045_16232_1 and H_paniculata_contig135_2170_1) or (H_paniculata_contig82045_16232_1 and H_paniculata_contig135_2170_1 and H_paniculata_contig348_9280_1) or (H_paniculata_contig5478_12940_1) or (H_paniculata_contig82045_16232_1)

3. 5,10-methylenetetrahydrofolate:NADP+ oxidoreductase (METHYLENETHFDEHYDROG-NADP-RXN)
   a 5,10-methylenetetrahydrofolate + NADP+ <-> a 5,10-methenyltetrahydrofolate + NADPH  (cytosol)
   Genes: (H_paniculata_contig348_9280_1) or (H_paniculata_contig82045_16232_1 and H_paniculata_contig135_2170_1) or (H_paniculata_contig702_14970_1) or (H_paniculata_contig82045_16232_1) or (H_paniculata_contig135_2170_1) or (H_paniculata_contig82045_16232_1 and H_paniculata_contig135_2170_1 and H_paniculata_contig348_9280_1) or (H_paniculata_contig5478_12940_1)